Regulon: gene30204-v1.0-hybrid targets
Species: Fragaria vesca
Database: PlantRegMap
Method: promoter scan with the factor's binding motif, no further support

Genes with the motif in their promoter (154):
gene00380-v1.0-hybrid, gene00664-v1.0-hybrid, gene00732-v1.0-hybrid, gene01030-v1.0-hybrid, gene01791-v1.0-hybrid, gene01892-v1.0-hybrid, gene02385-v1.0-hybrid, gene03058-v1.0-hybrid, gene03077-v1.0-hybrid, gene03338-v1.0-hybrid, gene03507-v1.0-hybrid, gene03508-v1.0-hybrid, gene03695-v1.0-hybrid, gene03748-v1.0-hybrid, gene03929-v1.0-hybrid, gene03932-v1.0-hybrid, gene04440-v1.0-hybrid, gene04445-v1.0-hybrid, gene04925-v1.0-hybrid, gene05002-v1.0-hybrid, gene05026-v1.0-hybrid, gene05161-v1.0-hybrid, gene05379-v1.0-hybrid, gene05958-v1.0-hybrid, gene06649-v1.0-hybrid,
gene07365-v1.0-hybrid, gene07366-v1.0-hybrid, gene07770-v1.0-hybrid, gene08227-v1.0-hybrid, gene08349-v1.0-hybrid, gene08945-v1.0-hybrid, gene09053-v1.0-hybrid, gene09228-v1.0-hybrid, gene09264-v1.0-hybrid, gene09511-v1.0-hybrid, gene10095-v1.0-hybrid, gene10922-v1.0-hybrid, gene11312-v1.0-hybrid, gene11619-v1.0-hybrid, gene11620-v1.0-hybrid, gene11702-v1.0-hybrid, gene11788-v1.0-hybrid, gene12166-v1.0-hybrid, gene12496-v1.0-hybrid, gene12593-v1.0-hybrid, gene13044-v1.0-hybrid, gene13047-v1.0-hybrid, gene13271-v1.0-hybrid, gene13279-v1.0-hybrid, gene13325-v1.0-hybrid,
gene13445-v1.0-hybrid, gene13819-v1.0-hybrid, gene14037-v1.0-hybrid, gene14435-v1.0-hybrid, gene14583-v1.0-hybrid, gene14716-v1.0-hybrid, gene14719-v1.0-hybrid, gene14882-v1.0-hybrid, gene15698-v1.0-hybrid, gene15736-v1.0-hybrid, gene15839-v1.0-hybrid, gene15902-v1.0-hybrid, gene17030-v1.0-hybrid, gene17057-v1.0-hybrid, gene17187-v1.0-hybrid, gene17292-v1.0-hybrid, gene17478-v1.0-hybrid, gene17558-v1.0-hybrid, gene18414-v1.0-hybrid, gene18415-v1.0-hybrid, gene18489-v1.0-hybrid, gene18797-v1.0-hybrid, gene18852-v1.0-hybrid, gene18975-v1.0-hybrid, gene19069-v1.0-hybrid,
gene19590-v1.0-hybrid, gene19595-v1.0-hybrid, gene19631-v1.0-hybrid, gene19685-v1.0-hybrid, gene19924-v1.0-hybrid, gene20079-v1.0-hybrid, gene20145-v1.0-hybrid, gene20292-v1.0-hybrid, gene20818-v1.0-hybrid, gene20850-v1.0-hybrid, gene20956-v1.0-hybrid, gene20957-v1.0-hybrid, gene21054-v1.0-hybrid, gene21272-v1.0-hybrid, gene21408-v1.0-hybrid, gene21670-v1.0-hybrid, gene21766-v1.0-hybrid, gene22065-v1.0-hybrid, gene22410-v1.0-hybrid, gene22418-v1.0-hybrid, gene22589-v1.0-hybrid, gene22892-v1.0-hybrid, gene23240-v1.0-hybrid, gene23281-v1.0-hybrid, gene23415-v1.0-hybrid,
gene23753-v1.0-hybrid, gene24379-v1.0-hybrid, gene24501-v1.0-hybrid, gene24695-v1.0-hybrid, gene24979-v1.0-hybrid, gene25748-v1.0-hybrid, gene25756-v1.0-hybrid, gene25831-v1.0-hybrid, gene25836-v1.0-hybrid, gene25934-v1.0-hybrid, gene26262-v1.0-hybrid, gene26733-v1.0-hybrid, gene26749-v1.0-hybrid, gene26778-v1.0-hybrid, gene27121-v1.0-hybrid, gene27373-v1.0-hybrid, gene27386-v1.0-hybrid, gene27678-v1.0-hybrid, gene27773-v1.0-hybrid, gene27854-v1.0-hybrid, gene27884-v1.0-hybrid, gene27966-v1.0-hybrid, gene27981-v1.0-hybrid, gene28413-v1.0-hybrid, gene28518-v1.0-hybrid,
gene28989-v1.0-hybrid, gene29128-v1.0-hybrid, gene29311-v1.0-hybrid, gene29962-v1.0-hybrid, gene30200-v1.0-hybrid, gene30245-v1.0-hybrid, gene31109-v1.0-hybrid, gene31155-v1.0-hybrid, gene31321-v1.0-hybrid, gene31444-v1.0-hybrid, gene31458-v1.0-hybrid, gene31459-v1.0-hybrid, gene32000-v1.0-hybrid, gene32189-v1.0-hybrid, gene32659-v1.0-hybrid, gene33425-v1.0-hybrid, gene33817-v1.0-hybrid, gene33996-v1.0-hybrid, gene34312-v1.0-hybrid, gene34470-v1.0-hybrid, gene34471-v1.0-hybrid, gene34491-v1.0-hybrid, gene34538-v1.0-hybrid, gene34552-v1.0-hybrid, gene34553-v1.0-hybrid,
gene34766-v1.0-hybrid, gene34930-v1.0-hybrid, gene34967-v1.0-hybrid, gene35191-v1.0-hybrid
